Menaquinone biosynthesis in Bison bison bison

Class: Quinol/quinone metabolism. Proteins placed by automatic annotation (unreviewed entries).

Member: 4-hydroxybenzoate polyprenyltransferase (EC 2.5.1.39). Genes: UBIAD1 (A0A6P3I080)
  menadiol + (2E,6E,10E)-geranylgeranyl diphosphate = menaquinol-4 + diphosphate [RHEA:74083]
  all-trans-decaprenyl diphosphate + 4-hydroxybenzoate = 4-hydroxy-3-(all-trans-decaprenyl)benzoate + diphosphate [RHEA:44564]
